UDP-alpha-D-glucuronate biosynthesis in Enterococcus ureasiticus

Class: Nucleotide-sugar biosynthesis. Proteins placed by automatic annotation (unreviewed entries).

Sub-pathway: UDP-alpha-D-glucuronate from UDP-alpha-D-glucose
Step 1 of 1: UDP-glucose 6-dehydrogenase (EC 1.1.1.22). Genes: BCR21_08920 (A0A1E5GGP1)
  UDP-alpha-D-glucose + 2 NAD(+) + H2O = UDP-alpha-D-glucuronate + 2 NADH + 3 H(+) [RHEA:23596]
